Folate metabolism in Leuconostoc pseudomesenteroides ERR2221296
Subsystem of AGORA2 Leuconostoc pseudomesenteroides ERR2221296, a genome-scale metabolic model of Leuconostoc pseudomesenteroides ERR2221296, version 2.01. It holds 10 reactions and 9 genes.
Reactions are grouped by the subsystem they have in other AGORA2 strains.

reaction | equation | compartment | EC | gene rule | PMID
DHFS: dihydrofolate synthase | ATP + Dihydropteroate + L-glutamate -> ADP + 7,8-Dihydrofolate + H+ + phosphate | cytoplasm | 6.3.2.12 | (ERR2221296.contigs.RAST.CDS.1906 or ERR2221296.contigs.RAST.CDS.1295) and (ERR2221296.contigs.RAST.CDS.1906 or ERR2221296.contigs.RAST.CDS.1295) | -
DHFOR2: dihydrofolate reductase | 7,8-Dihydrofolate + NADP+ <-> Folate + NADPH | cytoplasm | 1.5.1.3 | ERR2221296.contigs.RAST.CDS.2319 | -
DHFR: Dihydrofolate Reductase | 7,8-Dihydrofolate + H+ + NADPH <-> NADP+ + 5,6,7,8-Tetrahydrofolate | cytoplasm | 1.5.1.3 | ERR2221296.contigs.RAST.CDS.2319 | -
FPGS_tm: TetrahydrofolateL-glutamate gamma-ligase (ADP-forming) | ATP + L-glutamate + 5,6,7,8-Tetrahydrofolate -> ADP + H+ + phosphate + Tetrahydrofolyl-[Glu](2) | cytoplasm | 6.3.2.17 | (ERR2221296.contigs.RAST.CDS.1906 or ERR2221296.contigs.RAST.CDS.1295) and (ERR2221296.contigs.RAST.CDS.1295 or ERR2221296.contigs.RAST.CDS.1906) | -
FTHFL: Formate-Tetrahydrofolate Ligase | ATP + Formate + 5,6,7,8-Tetrahydrofolate -> 10-Formyltetrahydrofolate + ADP + phosphate | cytoplasm | 6.3.2.17 | ERR2221296.contigs.RAST.CDS.2205 | -
FPGS7: Folylpolyglutamate Synthetase (10Fthf) | 10-Formyltetrahydrofolate + ATP + 4 L-glutamate -> 10-formyltetrahydrofolate-[Glu](5) + ADP + 3 H2O + H+ + phosphate | cytoplasm | 6.3.2.17 | (ERR2221296.contigs.RAST.CDS.1906 or ERR2221296.contigs.RAST.CDS.1295) and (ERR2221296.contigs.RAST.CDS.1906 or ERR2221296.contigs.RAST.CDS.1295) | -
MTHFC: Methenyltetrahydrofolate Cyclohydrolase | H2O + 5,10-Methenyltetrahydrofolate <-> 10-Formyltetrahydrofolate + H+ | cytoplasm | 3.5.4.9 | ERR2221296.contigs.RAST.CDS.2205 or (ERR2221296.contigs.RAST.CDS.1911 and ERR2221296.contigs.RAST.CDS.1911) | -
FTHFCL: 5-Formethyltetrahydrofolate Cyclo-Ligase | 5-formyltetrahydrofolate(2-) + ATP -> ADP + 5,10-Methenyltetrahydrofolate + phosphate | cytoplasm | 6.3.3.2 | ERR2221296.contigs.RAST.CDS.2349 or ERR2221296.contigs.RAST.CDS.1748 or ERR2221296.contigs.RAST.CDS.2350 | -
MTHFD: Methylenetetrahydrofolate Dehydrogenase (NADP) | 5,10-Methylenetetrahydrofolate + NADP+ <-> 5,10-Methenyltetrahydrofolate + NADPH | cytoplasm | 1.5.1.5 | ERR2221296.contigs.RAST.CDS.1911 and ERR2221296.contigs.RAST.CDS.1911 | -
METFR: methylenetetrahydrofolate reductase NADPH2 | 5-Methyltetrahydrofolate + NADP+ <-> 2 H+ + 5,10-Methylenetetrahydrofolate + NADPH | cytoplasm | 1.5.1.20 | ERR2221296.contigs.RAST.CDS.835 | -